# Galactose metabolism - Neisseria elongata
KEGG pathway nel00052
Organism: Neisseria elongata (Prokaryotes > Bacteria > Betaproteobacteria > Neisseria)
Genes are placed on KEGG's reference pathway by orthology. The organism may not use every step.
Class: Metabolism > Carbohydrate metabolism

Galactose degradation, Leloir pathway, galactose => alpha-D-glucose-1P (module M00632, complete in this genome)
Step 1: D-Galactose <=> alpha-D-Galactose (R10619, EC 5.1.3.3). Catalysed by aldose 1-epimerase: NELON_02020.
Step 2: alpha-D-Galactose => alpha-D-Galactose 1-phosphate. ATP + alpha-D-Galactose <=> ADP + alpha-D-Galactose 1-phosphate (R01092, EC 2.7.1.6). Catalysed by galactokinase: NELON_07465.
Step 3: alpha-D-Galactose 1-phosphate + UDP-glucose <=> UDP-alpha-D-galactose + D-Glucose 1-phosphate. UDP-glucose + alpha-D-Galactose 1-phosphate <=> D-Glucose 1-phosphate + UDP-alpha-D-galactose (R00955, EC 2.7.7.12). Catalysed by UDPglucose--hexose-1-phosphate uridylyltransferase: NELON_07430.
Step 4: UDP-alpha-D-galactose <=> UDP-glucose. UDP-glucose <=> UDP-alpha-D-galactose (R00291, EC 5.1.3.2). Catalysed by UDP-glucose 4-epimerase: NELON_10720.

Further reactions
* alpha-D-Glucose <=> alpha-D-Glucose 6-phosphate. ATP + alpha-D-Glucose <=> ADP + alpha-D-Glucose 6-phosphate (R01786, EC 2.7.1.2). Catalysed by glucokinase: NELON_03085.
* D-Glucose 1-phosphate <=> UDP-glucose. UTP + D-Glucose 1-phosphate <=> Diphosphate + UDP-glucose (R00289, EC 2.7.7.9). Catalysed by UTP--glucose-1-phosphate uridylyltransferase: NELON_09335.
* D-Glucose 1-phosphate <=> alpha-D-Glucose 6-phosphate (R00959, EC 5.4.2.2). Catalysed by phosphomannomutase / phosphoglucomutase: NELON_05080.

Modules complete in this genome
* Galactose degradation, Leloir pathway, galactose => alpha-D-glucose-1P (M00632)
* UDP-Gal biosynthesis, Gal => UDP-Gal (M00554)
